UDP-N-acetyl-alpha-D-glucosamine biosynthesis in Thiorhodococcus drewsii AZ1

Class: Nucleotide-sugar biosynthesis. Proteins placed by automatic annotation (unreviewed entries).

Sub-pathway: UDP-N-acetyl-alpha-D-glucosamine from N-acetyl-alpha-D-glucosamine 1-phosphate
Step 1 of 1: UDP-N-acetylglucosamine diphosphorylase (EC 2.7.7.23); glucosamine-1-phosphate N-acetyltransferase (EC 2.3.1.157). Genes: glmU (ThidrDRAFT_4169, G2E7A6)
  N-acetyl-alpha-D-glucosamine 1-phosphate + UTP + H(+) = UDP-N-acetyl-alpha-D-glucosamine + diphosphate [RHEA:13509]
  alpha-D-glucosamine 1-phosphate + acetyl-CoA = N-acetyl-alpha-D-glucosamine 1-phosphate + CoA + H(+) [RHEA:13725]
